Gluconeogenesis in Qipengyuania aquimaris

Class: Carbohydrate biosynthesis. Proteins placed by automatic annotation (unreviewed entries).

Member: glucose-6-phosphate isomerase (EC 5.3.1.9). Genes: pgi (GRI34_02615, A0A6I4TH00)
  alpha-D-glucose 6-phosphate = beta-D-fructose 6-phosphate [RHEA:11816]
Member: triose-phosphate isomerase (EC 5.3.1.1). Genes: tpiA (GRI34_04440, A0A6I4TK91)
  D-glyceraldehyde 3-phosphate = dihydroxyacetone phosphate [RHEA:18585]
Member: phosphoenolpyruvate carboxykinase (ATP) (EC 4.1.1.49). Genes: pckA (GRI34_01440, A0A6I4TKH5)
  oxaloacetate + ATP = phosphoenolpyruvate + ADP + CO2 [RHEA:18617]
